# Cell cycle organisation > mitosis and meiosis > meiotic recombination > meiotic crossover > class II interference-insensitive crossover pathway > Holliday junction resolvase (GEN1)

Organism: Chenopodium quinoa
Source: MapMan bin assignment (PLAZA 5.0)

Genes assigned to this bin (1):
- LOC110685361 (flap endonuclease GEN-like 1)

Identifier: 13.3.5.5.2.3
Parent bin: Cell cycle organisation > mitosis and meiosis > meiotic recombination > meiotic crossover > class II interference-insensitive crossover pathway
